Tetrahydrobiopterin biosynthesis in Apolygus lucorum

Class: Cofactor biosynthesis. Proteins placed by automatic annotation (unreviewed entries).

Other members. Genes: GE061_000568 (A0A6A4KDA8)
